A KEGG organism pathway
Organism: Photobacterium profundum (Prokaryotes > Bacteria > other Gammaproteobacteria > Photobacterium)
Genes are placed on KEGG's reference pathway by orthology. The organism may not use every step.

Reactions
- di-trans,poly-cis-Undecaprenyl diphosphate => di-trans,poly-cis-Undecaprenyl phosphate. di-trans,poly-cis-Undecaprenyl diphosphate + H2O <=> di-trans,poly-cis-Undecaprenyl phosphate + Orthophosphate (R05627, EC 3.6.1.27). Catalysed by undecaprenyl-diphosphatase: SAV7021 (PBPRA0438).
- UDP-N-acetyl-D-glucosamine + di-trans,poly-cis-Undecaprenyl phosphate => N-Acetyl-alpha-D-glucosaminyl-diphospho-ditrans,octacis-undecaprenol. UDP-N-acetyl-D-glucosamine + di-trans,poly-cis-Undecaprenyl phosphate <=> N-Acetyl-alpha-D-glucosaminyl-diphospho-ditrans,octacis-undecaprenol + UMP (R12859, EC 2.7.8.33). Catalysed by UDP-GlcNAc:undecaprenyl-phosphate/decaprenyl-phosphate GlcNAc-1-phosphate transferase: HD1844 (PBPRA2663), HD1844 (PBPRA2665), HD1844 (PBPRA2673).
- CDP-glycerol + 4-O-[(2R)-1-Glycerophospho]-N-acetyl-beta-D-mannosaminyl-(1->4)-N-acetyl-alpha-D-glucosaminyl-diphospho-ditrans,octacis-undecaprenol => PolyGroP-WTA. n CDP-glycerol + 4-O-[(2R)-1-Glycerophospho]-N-acetyl-beta-D-mannosaminyl-(1->4)-N-acetyl-alpha-D-glucosaminyl-diphospho-ditrans,octacis-undecaprenol <=> n CMP + PolyGroP-WTA (R12861, EC 2.7.8.12). Catalysed by CDP-glycerol glycerophosphotransferase: TAGF (PBPRA2712).
- CDP-ribitol + Und-PP-GlcNAc-ManNAc-GroP-RboP => PolyRboP-WTA. n CDP-ribitol + Und-PP-GlcNAc-ManNAc-GroP-RboP <=> n CMP + PolyRboP-WTA (R12865, EC 2.7.8.47). Catalysed by CDP-ribitol ribitolphosphotransferase / teichoic acid ribitol-phosphate polymerase: PBPRA2702.
- CDP-glycerol + 4-O-[(2R)-1-Glycerophospho]-N-acetyl-beta-D-mannosaminyl-(1->4)-N-acetyl-alpha-D-glucosaminyl-diphospho-ditrans,octacis-undecaprenol => (GlcNAc)1 (Gro)2 (ManNAc)1 (P)2 (PP-Und)1. CDP-glycerol + 4-O-[(2R)-1-Glycerophospho]-N-acetyl-beta-D-mannosaminyl-(1->4)-N-acetyl-alpha-D-glucosaminyl-diphospho-ditrans,octacis-undecaprenol <=> CMP + G13172 (R12868, EC 2.7.8.45). Catalysed by teichoic acid glycerol-phosphate transferase: PBPRA2683, PBPRA2700.
- (GlcNAc)1 (Gro)2 (ManNAc)1 (P)2 (PP-Und)1 + CDP-ribitol => (GlcNAc)1 (Gro)2 (ManNAc)1 (Rib-ol)1 (*)1 (P)3 (PP-Und)1. n CDP-ribitol + G13172 <=> n CMP + G13173 (R12869, EC 2.7.8.14). Catalysed by CDP-ribitol ribitolphosphotransferase / teichoic acid ribitol-phosphate polymerase: PBPRA2702.
- UDP-N-acetyl-alpha-D-glucosamine => UDP-2-acetamido-4-dehydro-2,6-dideoxyglucose. UDP-N-acetyl-alpha-D-glucosamine <=> UDP-2-acetamido-4-dehydro-2,6-dideoxyglucose + H2O (R10266, EC 4.2.1.135). Catalysed by UDP-N-acetylglucosamine 4,6-dehydratase: WBGZ (PBPRA2698).

Name of this pathway: Teichoic acid biosynthesis - Photobacterium profundum
KEGG pathway ppr00552
Class: Metabolism > Glycan biosynthesis and metabolism

Teichoic acids (TAs) are a class of cell surface glycopolymers found in the cell wall of Gram-positive bacteria. They are anionic polymers consisting of glycerol phosphate (GroP) or ribitol phosphate (RboP) repeat units linked by phosphodiester bonds. There are two types of teichoic acids: wall teichoic acid (WTA), which is attached to peptidoglycan by a disaccharide linkage unit, and lipoteichoic acid (LTA), which is attached to the plasma membrane by the Glc-DAG anchor. The repat units of both WTA and LTA may further be modified by glycosyl residues and/or D-alanine esters, generating structural variations.
